Peptidoglycan recycling in Thiolapillus brandeum

Class: Cell wall biogenesis. Proteins placed by automatic annotation (unreviewed entries).

Member: anhydro-N-acetylmuramic acid kinase (EC 2.7.1.170). Genes: anmK (TBH_C2662, A0A7U6GKX7)
  1,6-anhydro-N-acetyl-beta-muramate + ATP + H2O = N-acetyl-D-muramate 6-phosphate + ADP + H(+) [RHEA:24952]
Member: UDP-N-acetylmuramate L-alanyl-gamma-D-glutamyl-meso-2,6-diaminoheptanedioate ligase (EC 6.3.2.45). Genes: mpl (TBH_C0201, A0A7U6JGR2)
  UDP-N-acetyl-alpha-D-muramate + L-alanyl-gamma-D-glutamyl-meso-2,6-diaminopimelate + ATP = UDP-N-acetyl-alpha-D-muramoyl-L-alanyl-gamma-D-glutamyl-meso-2,6-diaminopimelate + ADP + phosphate + H(+) [RHEA:29563]
Other members. Genes: nagZ (TBH_C1138, A0A7U6GI42)
